Organism: Theobroma cacao
Source: CocoaCyc enzyme list, placed on PMN pathways by enzyme name (computationally predicted pathway/genome database)

Steps:
1. coenzyme A + acetate + ATP <=> acetyl-CoA + diphosphate + AMP (EC 6.2.1.1)
   enzyme: acetyl-CoA synthetase (AMP-forming), encoded by Thecc.09G209300, Thecc.03G114000, Thecc.04G296400, Thecc.04G053400, Thecc.09G209100

Genes (5): Thecc.09G209300, Thecc.03G114000, Thecc.04G296400, Thecc.04G053400, Thecc.09G209100

The pathway described above is: acetate conversion to acetyl-CoA

Identifier: PWY0-1313
Synonyms: acetic acid conversion to acetyl-CoA
Pathway class: Carboxylic Acid Degradation
Evidence in the reference record: experimental

Summary (from the reference record of this pathway):
This pathway is widely spread, and is found in archaea, bacteria and eukarya.

When halophilic archaebacteria grow on glucose they form acetate which is excreted into the medium. This conversion is catalyzed by the enzyme acetate-CoA ligase (ADP-forming) (see acetate formation from acetyl-CoA II). In stationary phase the cells consume the excreted acetate, in a pathway that involves its conversion back to acetyl-CoA. This reverse reaction is not catalyzed by acetate-CoA ligase (ADP-forming), but by acetyl-CoA synthetase (AMP-forming) [PMID 11409546].

In yeasts, respiratory dissimilation of pyruvate is initiated by its conversion into acetyl-CoA, which occurs either a direct reaction catalyzed by the mitochondrial pyruvate dehydrogenase complex, or via an indirect route, involving pyruvate decarboxylase, acetaldehyde dehydrogenase and acetyl-coenzyme A synthetase [PMID 13522696, 8012582].

Acetate plays multiple roles in the metabolism of Escherichia coli K-12. In the absence of other substrates acetate can serve as a total source of carbon and energy. The acs pathway (named after the acs gene, which encodes acetyl-CoA synthetase (AMP-forming) in this organism) is an inducible pathway that plays a major role in the aerobic utilization of acetate. Mutant strains blocked in the acs pathway grow poorly on acetate. Mutants blocked in both pathways are unable to grow on acetate. Because it is a high-affinity system, the acs pathway is the major scavenger of acetate when extracellular concentrations of it are low. It also enables Escherichia coli to utilize propanoate. Reviewed in Clark, D.P. and John E. Cronan. EcoSal module 3.4.4 [ECOSAL].
